EMBL GEMs Thermodesulfovibrio thiophilus DSM 17215: Anaplerotic Reactions
Organism: Thermodesulfovibrio thiophilus DSM 17215
4 reactions and 6 genes.
The model file names no subsystems; reactions are grouped by the subsystem or pathway that their identifiers have in BiGG, VMH, KEGG or MetaCyc, so a group may be only a fragment of its pathway.

1. Malic enzyme (NAD), EC 1.1.1.39
   L-Malate + Nicotinamide adenine dinucleotide => CO2 + Nicotinamide adenine dinucleotide - reduced + Pyruvate  (cytosol)
   Genes: WP_028845339.1

2. Malic enzyme (NADP), EC 1.1.1.40
   L-Malate + Nicotinamide adenine dinucleotide phosphate => CO2 + Nicotinamide adenine dinucleotide phosphate - reduced + Pyruvate  (cytosol)
   Genes: WP_028845339.1

3. Inorganic diphosphatase, EC 3.6.1.1
   H2O + Diphosphate => H+ + 2 Phosphate  (cytosol)
   Genes: WP_028844802.1 or WP_028845031.1 or WP_028845077.1 or WP_028845286.1 or WP_028845601.1

4. Inorganic triphosphatase, EC 3.6.1.25
   H2O + Inorganic triphosphate => H+ + Phosphate + Diphosphate  (cytosol)
   Genes: WP_028845031.1 or WP_028845286.1

Genes: WP_028845339.1, WP_028844802.1, WP_028845031.1, WP_028845077.1, WP_028845286.1, WP_028845601.1